AGORA2 Parapedobacter koreensis Jip14: Inositol phosphate metabolism
Organism: Parapedobacter koreensis Jip14
6 reactions and 11 genes.
Reactions are grouped by the subsystem they have in other AGORA2 strains.

1. inositol 2 dehydrogenase, EC 1.1.1.18
   myo-inositol + Nicotinamide adenine dinucleotide → 2-Inosose + proton + Nicotinamide adenine dinucleotide - reduced  (cytoplasm)
   Genes: Parapedobacter_koreensis_Jip14__.RAST.CDS.1683 or Parapedobacter_koreensis_Jip14__.RAST.CDS.985 or Parapedobacter_koreensis_Jip14__.RAST.CDS.316 or Parapedobacter_koreensis_Jip14__.RAST.CDS.4330 or Parapedobacter_koreensis_Jip14__.RAST.CDS.2098 or Parapedobacter_koreensis_Jip14__.RAST.CDS.625 or Parapedobacter_koreensis_Jip14__.RAST.CDS.4995 or Parapedobacter_koreensis_Jip14__.RAST.CDS.2556
   MetaNetX MNXR3109

2. 2-Inosose dehydratase, EC 4.2.1.44
   2-Inosose → D-2,3-Diketo 4-deoxy-epi-inositol + Water  (cytoplasm)
   Genes: Parapedobacter_koreensis_Jip14__.RAST.CDS.962 or Parapedobacter_koreensis_Jip14__.RAST.CDS.1675
   MetaNetX MNXR73960

3. D-2,3-Diketo 4-deoxy-epi-inositol dehydratase, EC 3.7.1
   D-2,3-Diketo 4-deoxy-epi-inositol + Water → 2-deoxy-5-keto-D-gluconic acid + proton  (cytoplasm)
   MetaNetX MNXR87216

4. 2-Deoxy-5-Keto-D-gluconate kinase, EC 2.7.1.92
   ATP + 2-deoxy-5-keto-D-gluconic acid → ADP + 6-phosphonato-5-dehydro-2-deoxy-D-gluconate(3-) + proton  (cytoplasm)
   MetaNetX MNXR8291

5. 2-Deoxy-5-keto-D-gluconate 6-phosphate aldolase, EC 4.1.2.29
   6-phosphonato-5-dehydro-2-deoxy-D-gluconate(3-) → Dihydroxyacetone phosphate + 3-oxopropanoate  (cytoplasm)
   MetaNetX MNXR7164

6. Myo-inositol-1-phosphate isomerase, EC 5.5.1.4
   1D-myo-inositol 1-phosphate(2-) ⇌ D-Glucose 6-phosphate  (cytoplasm)
   Genes: Parapedobacter_koreensis_Jip14__.RAST.CDS.748
   MetaNetX MNXR69445

Genes: Parapedobacter_koreensis_Jip14__.RAST.CDS.962, Parapedobacter_koreensis_Jip14__.RAST.CDS.1675, Parapedobacter_koreensis_Jip14__.RAST.CDS.1683, Parapedobacter_koreensis_Jip14__.RAST.CDS.985, Parapedobacter_koreensis_Jip14__.RAST.CDS.316, Parapedobacter_koreensis_Jip14__.RAST.CDS.4330, Parapedobacter_koreensis_Jip14__.RAST.CDS.2098, Parapedobacter_koreensis_Jip14__.RAST.CDS.625, Parapedobacter_koreensis_Jip14__.RAST.CDS.4995, Parapedobacter_koreensis_Jip14__.RAST.CDS.2556, Parapedobacter_koreensis_Jip14__.RAST.CDS.748